Regulon: Aqcoe5G444900 targets
Species: Aquilegia coerulea
Database: PlantRegMap
Method: promoter scan with the factor's binding motif, no further support

Genes with the motif in their promoter (1356):
Aqcoe0008s0003, Aqcoe0011s0001, Aqcoe0016s0003, Aqcoe0016s0007, Aqcoe0017s0005, Aqcoe0017s0012, Aqcoe0017s0013, Aqcoe0031s0002, Aqcoe0041s0004, Aqcoe0079s0002, Aqcoe0083s0001, Aqcoe0086s0005, Aqcoe0088s0003, Aqcoe0112s0001, Aqcoe0370s0001, Aqcoe0610s0001, Aqcoe0790s0001, Aqcoe1062s0001, Aqcoe1146s0001, Aqcoe1212s0001, Aqcoe1G000400, Aqcoe1G000800, Aqcoe1G000900, Aqcoe1G001400, Aqcoe1G002600,
Aqcoe1G002900, Aqcoe1G003100, Aqcoe1G004000, Aqcoe1G007600, Aqcoe1G011900, Aqcoe1G013500, Aqcoe1G013800, Aqcoe1G016500, Aqcoe1G016600, Aqcoe1G024400, Aqcoe1G028100, Aqcoe1G029000, Aqcoe1G036200, Aqcoe1G039800, Aqcoe1G040400, Aqcoe1G041600, Aqcoe1G041700, Aqcoe1G041800, Aqcoe1G042400, Aqcoe1G049600, Aqcoe1G055300, Aqcoe1G058200, Aqcoe1G058300, Aqcoe1G058800, Aqcoe1G059000,
Aqcoe1G062700, Aqcoe1G065900, Aqcoe1G070600, Aqcoe1G074700, Aqcoe1G080900, Aqcoe1G081200, Aqcoe1G081700, Aqcoe1G081900, Aqcoe1G085700, Aqcoe1G091400, Aqcoe1G094700, Aqcoe1G101500, Aqcoe1G103700, Aqcoe1G103900, Aqcoe1G109000, Aqcoe1G109100, Aqcoe1G109900, Aqcoe1G111800, Aqcoe1G112000, Aqcoe1G113900, Aqcoe1G117200, Aqcoe1G130100, Aqcoe1G130300, Aqcoe1G138300, Aqcoe1G138400,
Aqcoe1G139700, Aqcoe1G141600, Aqcoe1G142300, Aqcoe1G142600, Aqcoe1G145600, Aqcoe1G149700, Aqcoe1G151500, Aqcoe1G154600, Aqcoe1G155300, Aqcoe1G155700, Aqcoe1G156100, Aqcoe1G158600, Aqcoe1G161200, Aqcoe1G161300, Aqcoe1G163900, Aqcoe1G164100, Aqcoe1G166600, Aqcoe1G166700, Aqcoe1G175800, Aqcoe1G175900, Aqcoe1G176100, Aqcoe1G177200, Aqcoe1G178100, Aqcoe1G179100, Aqcoe1G180600,
Aqcoe1G183000, Aqcoe1G184500, Aqcoe1G187300, Aqcoe1G187400, Aqcoe1G189900, Aqcoe1G193700, Aqcoe1G193800, Aqcoe1G196200, Aqcoe1G198300, Aqcoe1G203500, Aqcoe1G203600, Aqcoe1G205200, Aqcoe1G205300, Aqcoe1G205400, Aqcoe1G208100, Aqcoe1G210900, Aqcoe1G211400, Aqcoe1G212400, Aqcoe1G214900, Aqcoe1G215500, Aqcoe1G218200, Aqcoe1G220300, Aqcoe1G222200, Aqcoe1G225500, Aqcoe1G230500,
Aqcoe1G232900, Aqcoe1G234200, Aqcoe1G236500, Aqcoe1G236900, Aqcoe1G238400, Aqcoe1G238900, Aqcoe1G239300, Aqcoe1G241100, Aqcoe1G243300, Aqcoe1G245400, Aqcoe1G246700, Aqcoe1G246900, Aqcoe1G250600, Aqcoe1G251700, Aqcoe1G254200, Aqcoe1G254500, Aqcoe1G260000, Aqcoe1G264500, Aqcoe1G265500, Aqcoe1G266800, Aqcoe1G267000, Aqcoe1G268000, Aqcoe1G270000, Aqcoe1G272100, Aqcoe1G273600,
Aqcoe1G282400, Aqcoe1G282700, Aqcoe1G285100, Aqcoe1G286000, Aqcoe1G287700, Aqcoe1G288000, Aqcoe1G291500, Aqcoe1G291700, Aqcoe1G292400, Aqcoe1G294100, Aqcoe1G294300, Aqcoe1G296100, Aqcoe1G296400, Aqcoe1G299600, Aqcoe1G301600, Aqcoe1G305400, Aqcoe1G307100, Aqcoe1G307200, Aqcoe1G308500, Aqcoe1G312900, Aqcoe1G313000, Aqcoe1G314900, Aqcoe1G319000, Aqcoe1G319100, Aqcoe1G320500,
Aqcoe1G321300, Aqcoe1G323100, Aqcoe1G323200, Aqcoe1G323700, Aqcoe1G328300, Aqcoe1G341200, Aqcoe1G341800, Aqcoe1G342200, Aqcoe1G343000, Aqcoe1G345900, Aqcoe1G346900, Aqcoe1G347700, Aqcoe1G350600, Aqcoe1G351300, Aqcoe1G356800, Aqcoe1G357000, Aqcoe1G358100, Aqcoe1G358200, Aqcoe1G360700, Aqcoe1G361900, Aqcoe1G362100, Aqcoe1G363500, Aqcoe1G363600, Aqcoe1G371300, Aqcoe1G371400,
Aqcoe1G373900, Aqcoe1G375100, Aqcoe1G376500, Aqcoe1G377400, Aqcoe1G379700, Aqcoe1G383900, Aqcoe1G384300, Aqcoe1G389200, Aqcoe1G389300, Aqcoe1G394500, Aqcoe1G394600, Aqcoe1G398100, Aqcoe1G401500, Aqcoe1G401800, Aqcoe1G415600, Aqcoe1G416000, Aqcoe1G416100, Aqcoe1G417900, Aqcoe1G418600, Aqcoe1G425500, Aqcoe1G428400, Aqcoe1G428800, Aqcoe1G433900, Aqcoe1G435100, Aqcoe1G436300,
Aqcoe1G436800, Aqcoe1G438700, Aqcoe1G440100, Aqcoe1G441300, Aqcoe1G442400, Aqcoe1G443300, Aqcoe1G448500, Aqcoe1G449300, Aqcoe1G451000, Aqcoe1G452500, Aqcoe1G452800, Aqcoe1G467000, Aqcoe1G467800, Aqcoe1G472100, Aqcoe1G472200, Aqcoe1G473300, Aqcoe1G473600, Aqcoe1G474000, Aqcoe1G474300, Aqcoe1G475500, Aqcoe1G476100, Aqcoe1G477400, Aqcoe1G478900, Aqcoe1G481200, Aqcoe1G482000,
Aqcoe1G484900, Aqcoe1G486000, Aqcoe1G489900, Aqcoe1G492700, Aqcoe1G494900, Aqcoe1G496500, Aqcoe1G496700, Aqcoe1G497200, Aqcoe1G497800, Aqcoe1G498200, Aqcoe1G498300, Aqcoe1G499100, Aqcoe1G499300, Aqcoe1G500100, Aqcoe1G500200, Aqcoe1G500500, Aqcoe1G502700, Aqcoe1G502800, Aqcoe1G503600, Aqcoe1G504100, Aqcoe2G000700, Aqcoe2G002100, Aqcoe2G002800, Aqcoe2G003800, Aqcoe2G003900,
Aqcoe2G004000, Aqcoe2G005700, Aqcoe2G008600, Aqcoe2G010200, Aqcoe2G012000, Aqcoe2G013200, Aqcoe2G013600, Aqcoe2G015600, Aqcoe2G016200, Aqcoe2G024700, Aqcoe2G025800, Aqcoe2G031100, Aqcoe2G034000, Aqcoe2G035200, Aqcoe2G042300, Aqcoe2G046100, Aqcoe2G047000, Aqcoe2G049800, Aqcoe2G053900, Aqcoe2G057400, Aqcoe2G058400, Aqcoe2G058500, Aqcoe2G059500, Aqcoe2G060100, Aqcoe2G060800,
Aqcoe2G064900, Aqcoe2G065000, Aqcoe2G065700, Aqcoe2G073400, Aqcoe2G076300, Aqcoe2G077500, Aqcoe2G082700, Aqcoe2G097100, Aqcoe2G098600, Aqcoe2G099800, Aqcoe2G099900, Aqcoe2G100400, Aqcoe2G102000, Aqcoe2G102100, Aqcoe2G113600, Aqcoe2G114700, Aqcoe2G115500, Aqcoe2G115600, Aqcoe2G119800, Aqcoe2G120000, Aqcoe2G123000, Aqcoe2G123200, Aqcoe2G129600, Aqcoe2G129800, Aqcoe2G130700,
Aqcoe2G131000, Aqcoe2G131900, Aqcoe2G132500, Aqcoe2G134900, Aqcoe2G135800, Aqcoe2G136000, Aqcoe2G136300, Aqcoe2G136600, Aqcoe2G136700, Aqcoe2G137300, Aqcoe2G149300, Aqcoe2G152100, Aqcoe2G153800, Aqcoe2G156500, Aqcoe2G157000, Aqcoe2G158500, Aqcoe2G163500, Aqcoe2G165000, Aqcoe2G166200, Aqcoe2G166500, Aqcoe2G167500, Aqcoe2G170500, Aqcoe2G172700, Aqcoe2G175600, Aqcoe2G180400,
Aqcoe2G183600, Aqcoe2G184100, Aqcoe2G184700, Aqcoe2G184900, Aqcoe2G185000, Aqcoe2G185600, Aqcoe2G189900, Aqcoe2G191500, Aqcoe2G192700, Aqcoe2G195000, Aqcoe2G195800, Aqcoe2G196100, Aqcoe2G196700, Aqcoe2G198100, Aqcoe2G198300, Aqcoe2G199400, Aqcoe2G200200, Aqcoe2G201300, Aqcoe2G203800, Aqcoe2G205300, Aqcoe2G208600, Aqcoe2G209700, Aqcoe2G210100, Aqcoe2G210600, Aqcoe2G212800,
Aqcoe2G214600, Aqcoe2G217200, Aqcoe2G221600, Aqcoe2G224400, Aqcoe2G225600, Aqcoe2G225700, Aqcoe2G226700, Aqcoe2G236400, Aqcoe2G238700, Aqcoe2G238800, Aqcoe2G240400, Aqcoe2G240700, Aqcoe2G243100, Aqcoe2G250100, Aqcoe2G256100, Aqcoe2G258600, Aqcoe2G268600, Aqcoe2G268900, Aqcoe2G274300, Aqcoe2G274900, Aqcoe2G275800, Aqcoe2G278600, Aqcoe2G281900, Aqcoe2G283300, Aqcoe2G289300,
Aqcoe2G289500, Aqcoe2G290500, Aqcoe2G292300, Aqcoe2G293500, Aqcoe2G296600, Aqcoe2G297400, Aqcoe2G297500, Aqcoe2G308900, Aqcoe2G317800, Aqcoe2G320400, Aqcoe2G320900, Aqcoe2G323800, Aqcoe2G324000, Aqcoe2G324100, Aqcoe2G337200, Aqcoe2G337800, Aqcoe2G337900, Aqcoe2G339000, Aqcoe2G342600, Aqcoe2G343000, Aqcoe2G343100, Aqcoe2G343600, Aqcoe2G346900, Aqcoe2G350200, Aqcoe2G354000,
Aqcoe2G355600, Aqcoe2G358900, Aqcoe2G360700, Aqcoe2G361400, Aqcoe2G364000, Aqcoe2G364900, Aqcoe2G365100, Aqcoe2G365600, Aqcoe2G367400, Aqcoe2G373200, Aqcoe2G381000, Aqcoe2G381800, Aqcoe2G386600, Aqcoe2G386700, Aqcoe2G388300, Aqcoe2G393400, Aqcoe2G398000, Aqcoe2G399700, Aqcoe2G401700, Aqcoe2G404900, Aqcoe2G407000, Aqcoe2G407500, Aqcoe2G408900, Aqcoe2G411000, Aqcoe2G411200,
Aqcoe2G412900, Aqcoe2G414100, Aqcoe2G414300, Aqcoe2G414500, Aqcoe2G415600, Aqcoe2G418700, Aqcoe2G422000, Aqcoe2G429400, Aqcoe2G434200, Aqcoe2G434400, Aqcoe2G435500, Aqcoe2G436500, Aqcoe2G436600, Aqcoe2G437600, Aqcoe2G438100, Aqcoe2G438800, Aqcoe3G002500, Aqcoe3G007000, Aqcoe3G007100, Aqcoe3G008100, Aqcoe3G008400, Aqcoe3G009600, Aqcoe3G010000, Aqcoe3G010100, Aqcoe3G011100,
Aqcoe3G014200, Aqcoe3G018000, Aqcoe3G020100, Aqcoe3G020600, Aqcoe3G021200, Aqcoe3G024300, Aqcoe3G025900, Aqcoe3G027200, Aqcoe3G027300, Aqcoe3G028900, Aqcoe3G033200, Aqcoe3G039500, Aqcoe3G045200, Aqcoe3G051200, Aqcoe3G061300, Aqcoe3G064200, Aqcoe3G068000, Aqcoe3G076300, Aqcoe3G076400, Aqcoe3G079900, Aqcoe3G081600, Aqcoe3G085600, Aqcoe3G087600, Aqcoe3G090200, Aqcoe3G097000,
Aqcoe3G098000, Aqcoe3G098300, Aqcoe3G098900, Aqcoe3G100900, Aqcoe3G101600, Aqcoe3G102400, Aqcoe3G105400, Aqcoe3G107500, Aqcoe3G108600, Aqcoe3G108700, Aqcoe3G109400, Aqcoe3G110200, Aqcoe3G111800, Aqcoe3G119400, Aqcoe3G120000, Aqcoe3G120500, Aqcoe3G123400, Aqcoe3G130700, Aqcoe3G135200, Aqcoe3G135400, Aqcoe3G136500, Aqcoe3G141000, Aqcoe3G141600, Aqcoe3G143800, Aqcoe3G144800,
Aqcoe3G145900, Aqcoe3G149300, Aqcoe3G151100, Aqcoe3G151400, Aqcoe3G159900, Aqcoe3G160300, Aqcoe3G160400, Aqcoe3G165300, Aqcoe3G165700, Aqcoe3G165900, Aqcoe3G166400, Aqcoe3G168500, Aqcoe3G170500, Aqcoe3G171900, Aqcoe3G173500, Aqcoe3G179200, Aqcoe3G179900, Aqcoe3G180800, Aqcoe3G181700, Aqcoe3G183500, Aqcoe3G188500, Aqcoe3G188900, Aqcoe3G191500, Aqcoe3G191600, Aqcoe3G192300,
Aqcoe3G194500, Aqcoe3G195300, Aqcoe3G197600, Aqcoe3G200700, Aqcoe3G200800, Aqcoe3G201300, Aqcoe3G203700, Aqcoe3G206100, Aqcoe3G206300, Aqcoe3G207000, Aqcoe3G209500, Aqcoe3G210500, Aqcoe3G214200, Aqcoe3G215000, Aqcoe3G215600, Aqcoe3G216700, Aqcoe3G218200, Aqcoe3G222500, Aqcoe3G223500, Aqcoe3G225800, Aqcoe3G226000, Aqcoe3G231200, Aqcoe3G231300, Aqcoe3G231800, Aqcoe3G233300,
Aqcoe3G234900, Aqcoe3G237900, Aqcoe3G239900, Aqcoe3G243200, Aqcoe3G255600, Aqcoe3G257600, Aqcoe3G259200, Aqcoe3G260300, Aqcoe3G260600, Aqcoe3G260700, Aqcoe3G261100, Aqcoe3G261600, Aqcoe3G270300, Aqcoe3G277000, Aqcoe3G286900, Aqcoe3G287000, Aqcoe3G290600, Aqcoe3G292500, Aqcoe3G293000, Aqcoe3G295200, Aqcoe3G296700, Aqcoe3G299500, Aqcoe3G299600, Aqcoe3G306700, Aqcoe3G306800,
Aqcoe3G309000, Aqcoe3G314200, Aqcoe3G316900, Aqcoe3G317700, Aqcoe3G322000, Aqcoe3G322100, Aqcoe3G322200, Aqcoe3G322500, Aqcoe3G326100, Aqcoe3G327900, Aqcoe3G330000, Aqcoe3G334100, Aqcoe3G339200, Aqcoe3G341800, Aqcoe3G342100, Aqcoe3G345700, Aqcoe3G349900, Aqcoe3G353100, Aqcoe3G356200, Aqcoe3G356800, Aqcoe3G362400, Aqcoe3G362700, Aqcoe3G365600, Aqcoe3G370200, Aqcoe3G375300,
Aqcoe3G382400, Aqcoe3G385900, Aqcoe3G389500, Aqcoe3G390500, Aqcoe3G399800, Aqcoe3G400300, Aqcoe3G406500, Aqcoe3G407100, Aqcoe3G408000, Aqcoe3G411000, Aqcoe3G418900, Aqcoe3G419700, Aqcoe3G421100, Aqcoe3G421200, Aqcoe3G422500, Aqcoe3G423400, Aqcoe3G423700, Aqcoe3G428600, Aqcoe3G429900, Aqcoe3G430000, Aqcoe3G440100, Aqcoe3G442200, Aqcoe3G442400, Aqcoe3G442900, Aqcoe3G443700,
Aqcoe3G444900, Aqcoe4G000500, Aqcoe4G001100, Aqcoe4G001700, Aqcoe4G002500, Aqcoe4G007700, Aqcoe4G009900, Aqcoe4G019100, Aqcoe4G020000, Aqcoe4G021900, Aqcoe4G022100, Aqcoe4G024800, Aqcoe4G025300, Aqcoe4G027100, Aqcoe4G030000, Aqcoe4G032500, Aqcoe4G035500, Aqcoe4G038800, Aqcoe4G040900, Aqcoe4G043700, Aqcoe4G046200, Aqcoe4G061000, Aqcoe4G062400, Aqcoe4G063000, Aqcoe4G063900,
Aqcoe4G064500, Aqcoe4G071000, Aqcoe4G072600, Aqcoe4G078600, Aqcoe4G083900, Aqcoe4G084800, Aqcoe4G090000, Aqcoe4G091900, Aqcoe4G094200, Aqcoe4G101000, Aqcoe4G103000, Aqcoe4G105500, Aqcoe4G107400, Aqcoe4G116300, Aqcoe4G117500, Aqcoe4G124800, Aqcoe4G125600, Aqcoe4G127800, Aqcoe4G128700, Aqcoe4G135700, Aqcoe4G138100, Aqcoe4G138200, Aqcoe4G138700, Aqcoe4G139500, Aqcoe4G140600,
Aqcoe4G146900, Aqcoe4G147800, Aqcoe4G150700, Aqcoe4G155300, Aqcoe4G161600, Aqcoe4G167100, Aqcoe4G167500, Aqcoe4G169100, Aqcoe4G169200, Aqcoe4G170300, Aqcoe4G172700, Aqcoe4G175300, Aqcoe4G178000, Aqcoe4G182200, Aqcoe4G183800, Aqcoe4G183900, Aqcoe4G186100, Aqcoe4G190400, Aqcoe4G194200, Aqcoe4G194400, Aqcoe4G196300, Aqcoe4G197100, Aqcoe4G197300, Aqcoe4G198100, Aqcoe4G200100,
Aqcoe4G202100, Aqcoe4G204000, Aqcoe4G207300, Aqcoe4G208000, Aqcoe4G208600, Aqcoe4G217000, Aqcoe4G217900, Aqcoe4G219000, Aqcoe4G219200, Aqcoe4G222300, Aqcoe4G227800, Aqcoe4G229100, Aqcoe4G230100, Aqcoe4G230200, Aqcoe4G234500, Aqcoe4G235200, Aqcoe4G237000, Aqcoe4G238500, Aqcoe4G238900, Aqcoe4G239400, Aqcoe4G240800, Aqcoe4G240900, Aqcoe4G242800, Aqcoe4G242900, Aqcoe4G245200,
Aqcoe4G252000, Aqcoe4G253300, Aqcoe4G253800, Aqcoe4G256200, Aqcoe4G258000, Aqcoe4G262700, Aqcoe4G263500, Aqcoe4G266300, Aqcoe4G270000, Aqcoe4G270800, Aqcoe4G271400, Aqcoe4G272000, Aqcoe4G274300, Aqcoe4G275200, Aqcoe4G278300, Aqcoe4G284100, Aqcoe4G288300, Aqcoe4G295300, Aqcoe4G302000, Aqcoe4G305600, Aqcoe4G305700, Aqcoe4G308100, Aqcoe4G308300, Aqcoe4G308500, Aqcoe4G309100,
Aqcoe4G310200, Aqcoe4G310500, Aqcoe4G311000, Aqcoe5G000700, Aqcoe5G000800, Aqcoe5G001500, Aqcoe5G002300, Aqcoe5G003600, Aqcoe5G004700, Aqcoe5G005000, Aqcoe5G005100, Aqcoe5G007700, Aqcoe5G007800, Aqcoe5G010700, Aqcoe5G010900, Aqcoe5G012200, Aqcoe5G022800, Aqcoe5G026300, Aqcoe5G029800, Aqcoe5G029900, Aqcoe5G036800, Aqcoe5G038000, Aqcoe5G040100, Aqcoe5G042800, Aqcoe5G044800,
Aqcoe5G046700, Aqcoe5G049400, Aqcoe5G050600, Aqcoe5G059200, Aqcoe5G059300, Aqcoe5G068600, Aqcoe5G069400, Aqcoe5G071500, Aqcoe5G075800, Aqcoe5G076700, Aqcoe5G080900, Aqcoe5G083000, Aqcoe5G087100, Aqcoe5G087900, Aqcoe5G088000, Aqcoe5G094000, Aqcoe5G096800, Aqcoe5G103500, Aqcoe5G105600, Aqcoe5G106300, Aqcoe5G111400, Aqcoe5G113500, Aqcoe5G120000, Aqcoe5G121700, Aqcoe5G121800,
Aqcoe5G123300, Aqcoe5G124700, Aqcoe5G124800, Aqcoe5G125900, Aqcoe5G126800, Aqcoe5G127700, Aqcoe5G130600, Aqcoe5G131900, Aqcoe5G137300, Aqcoe5G146100, Aqcoe5G146700, Aqcoe5G147500, Aqcoe5G155700, Aqcoe5G157400, Aqcoe5G164900, Aqcoe5G171000, Aqcoe5G178700, Aqcoe5G180900, Aqcoe5G182000, Aqcoe5G182400, Aqcoe5G184800, Aqcoe5G184900, Aqcoe5G186500, Aqcoe5G188100, Aqcoe5G189000,
Aqcoe5G190400, Aqcoe5G192300, Aqcoe5G194000, Aqcoe5G194600, Aqcoe5G197700, Aqcoe5G201500, Aqcoe5G202400, Aqcoe5G202800, Aqcoe5G206900, Aqcoe5G211700, Aqcoe5G217100, Aqcoe5G218700, Aqcoe5G224700, Aqcoe5G226000, Aqcoe5G226300, Aqcoe5G226900, Aqcoe5G227800, Aqcoe5G230200, Aqcoe5G230400, Aqcoe5G233600, Aqcoe5G234400, Aqcoe5G234500, Aqcoe5G235400, Aqcoe5G237500, Aqcoe5G240800,
Aqcoe5G241200, Aqcoe5G244400, Aqcoe5G248600, Aqcoe5G249700, Aqcoe5G252200, Aqcoe5G253000, Aqcoe5G253900, Aqcoe5G259900, Aqcoe5G262200, Aqcoe5G265900, Aqcoe5G266000, Aqcoe5G266900, Aqcoe5G269800, Aqcoe5G270900, Aqcoe5G271800, Aqcoe5G277000, Aqcoe5G279700, Aqcoe5G279900, Aqcoe5G282300, Aqcoe5G283300, Aqcoe5G284900, Aqcoe5G287500, Aqcoe5G288600, Aqcoe5G292700, Aqcoe5G292800,
Aqcoe5G293600, Aqcoe5G293900, Aqcoe5G294000, Aqcoe5G294700, Aqcoe5G294900, Aqcoe5G295000, Aqcoe5G302800, Aqcoe5G304500, Aqcoe5G304700, Aqcoe5G305500, Aqcoe5G310800, Aqcoe5G311200, Aqcoe5G313000, Aqcoe5G318200, Aqcoe5G319400, Aqcoe5G321800, Aqcoe5G324400, Aqcoe5G329700, Aqcoe5G331000, Aqcoe5G333500, Aqcoe5G339100, Aqcoe5G340400, Aqcoe5G348800, Aqcoe5G350100, Aqcoe5G350400,
Aqcoe5G352100, Aqcoe5G353700, Aqcoe5G354100, Aqcoe5G354700, Aqcoe5G355100, Aqcoe5G355800, Aqcoe5G356100, Aqcoe5G358400, Aqcoe5G359600, Aqcoe5G361200, Aqcoe5G364300, Aqcoe5G367500, Aqcoe5G373100, Aqcoe5G375300, Aqcoe5G376800, Aqcoe5G380900, Aqcoe5G388100, Aqcoe5G393700, Aqcoe5G393800, Aqcoe5G397300, Aqcoe5G401700, Aqcoe5G404200, Aqcoe5G416200, Aqcoe5G416600, Aqcoe5G418600,
Aqcoe5G423300, Aqcoe5G427100, Aqcoe5G427200, Aqcoe5G432700, Aqcoe5G433900, Aqcoe5G435500, Aqcoe5G443600, Aqcoe5G443700, Aqcoe5G443900, Aqcoe5G444700, Aqcoe5G455100, Aqcoe5G457200, Aqcoe5G458500, Aqcoe5G460900, Aqcoe5G461700, Aqcoe5G462200, Aqcoe5G462600, Aqcoe5G463900, Aqcoe5G464400, Aqcoe5G465200, Aqcoe5G466000, Aqcoe5G466500, Aqcoe5G471700, Aqcoe5G472800, Aqcoe5G472900,
Aqcoe5G475700, Aqcoe5G475900, Aqcoe5G476400, Aqcoe5G477300, Aqcoe5G477800, Aqcoe6G001700, Aqcoe6G001900, Aqcoe6G003400, Aqcoe6G003600, Aqcoe6G005300, Aqcoe6G005900, Aqcoe6G006400, Aqcoe6G008300, Aqcoe6G008400, Aqcoe6G008800, Aqcoe6G012500, Aqcoe6G014100, Aqcoe6G015500, Aqcoe6G015600, Aqcoe6G016600, Aqcoe6G017500, Aqcoe6G018000, Aqcoe6G019400, Aqcoe6G019500, Aqcoe6G021500,
Aqcoe6G021600, Aqcoe6G024700, Aqcoe6G025800, Aqcoe6G026000, Aqcoe6G028000, Aqcoe6G029600, Aqcoe6G030800, Aqcoe6G034600, Aqcoe6G037400, Aqcoe6G037600, Aqcoe6G045600, Aqcoe6G047800, Aqcoe6G048900, Aqcoe6G052200, Aqcoe6G052900, Aqcoe6G054900, Aqcoe6G056000, Aqcoe6G059100, Aqcoe6G061800, Aqcoe6G064100, Aqcoe6G068200, Aqcoe6G068300, Aqcoe6G068700, Aqcoe6G077300, Aqcoe6G080000,
Aqcoe6G084000, Aqcoe6G086500, Aqcoe6G086600, Aqcoe6G090100, Aqcoe6G090300, Aqcoe6G095500, Aqcoe6G095600, Aqcoe6G095700, Aqcoe6G096700, Aqcoe6G099100, Aqcoe6G101800, Aqcoe6G106500, Aqcoe6G108100, Aqcoe6G108500, Aqcoe6G111500, Aqcoe6G111600, Aqcoe6G112000, Aqcoe6G115200, Aqcoe6G117000, Aqcoe6G120400, Aqcoe6G122300, Aqcoe6G122400, Aqcoe6G129300, Aqcoe6G129400, Aqcoe6G134900,
Aqcoe6G135300, Aqcoe6G135800, Aqcoe6G136600, Aqcoe6G137000, Aqcoe6G143000, Aqcoe6G143700, Aqcoe6G145000, Aqcoe6G152800, Aqcoe6G161000, Aqcoe6G162800, Aqcoe6G165000, Aqcoe6G173300, Aqcoe6G173600, Aqcoe6G183300, Aqcoe6G183400, Aqcoe6G183600, Aqcoe6G183800, Aqcoe6G184400, Aqcoe6G188600, Aqcoe6G191200, Aqcoe6G192400, Aqcoe6G194300, Aqcoe6G194400, Aqcoe6G199800, Aqcoe6G200700,
Aqcoe6G201200, Aqcoe6G203200, Aqcoe6G208000, Aqcoe6G208700, Aqcoe6G209900, Aqcoe6G214000, Aqcoe6G214200, Aqcoe6G217400, Aqcoe6G217700, Aqcoe6G223600, Aqcoe6G224200, Aqcoe6G227600, Aqcoe6G238900, Aqcoe6G240400, Aqcoe6G240900, Aqcoe6G246000, Aqcoe6G247300, Aqcoe6G247900, Aqcoe6G250700, Aqcoe6G250800, Aqcoe6G252600, Aqcoe6G254500, Aqcoe6G256500, Aqcoe6G256700, Aqcoe6G257700,
Aqcoe6G261600, Aqcoe6G264100, Aqcoe6G265200, Aqcoe6G265700, Aqcoe6G267300, Aqcoe6G269900, Aqcoe6G273300, Aqcoe6G279100, Aqcoe6G279300, Aqcoe6G280200, Aqcoe6G280700, Aqcoe6G284300, Aqcoe6G285300, Aqcoe6G286600, Aqcoe6G287700, Aqcoe6G288700, Aqcoe6G290300, Aqcoe6G291300, Aqcoe6G291500, Aqcoe6G293400, Aqcoe6G296000, Aqcoe6G296200, Aqcoe6G299200, Aqcoe6G301100, Aqcoe6G301700,
Aqcoe6G301800, Aqcoe6G303500, Aqcoe6G303600, Aqcoe6G305300, Aqcoe6G307300, Aqcoe6G312700, Aqcoe6G313500, Aqcoe6G313800, Aqcoe6G316900, Aqcoe6G318700, Aqcoe6G321800, Aqcoe6G323900, Aqcoe6G324100, Aqcoe6G324800, Aqcoe6G325300, Aqcoe6G325400, Aqcoe6G325700, Aqcoe6G326100, Aqcoe6G326200, Aqcoe6G327300, Aqcoe6G328200, Aqcoe6G328600, Aqcoe6G328700, Aqcoe6G328800, Aqcoe7G000300,
Aqcoe7G000600, Aqcoe7G001500, Aqcoe7G001700, Aqcoe7G002900, Aqcoe7G003400, Aqcoe7G006100, Aqcoe7G007100, Aqcoe7G010600, Aqcoe7G013500, Aqcoe7G013600, Aqcoe7G016000, Aqcoe7G016800, Aqcoe7G018000, Aqcoe7G018100, Aqcoe7G018300, Aqcoe7G026600, Aqcoe7G029300, Aqcoe7G032400, Aqcoe7G034300, Aqcoe7G035300, Aqcoe7G041500, Aqcoe7G044200, Aqcoe7G046600, Aqcoe7G047600, Aqcoe7G048300,
Aqcoe7G050600, Aqcoe7G051000, Aqcoe7G051300, Aqcoe7G053500, Aqcoe7G055500, Aqcoe7G056000, Aqcoe7G058500, Aqcoe7G062200, Aqcoe7G065100, Aqcoe7G065300, Aqcoe7G072100, Aqcoe7G072500, Aqcoe7G073000, Aqcoe7G074200, Aqcoe7G076300, Aqcoe7G076900, Aqcoe7G081100, Aqcoe7G084600, Aqcoe7G087000, Aqcoe7G087400, Aqcoe7G087900, Aqcoe7G089600, Aqcoe7G090300, Aqcoe7G096600, Aqcoe7G096700,
Aqcoe7G097900, Aqcoe7G099900, Aqcoe7G100400, Aqcoe7G104900, Aqcoe7G106600, Aqcoe7G107000, Aqcoe7G107100, Aqcoe7G108700, Aqcoe7G108900, Aqcoe7G109000, Aqcoe7G110600, Aqcoe7G111500, Aqcoe7G117100, Aqcoe7G120300, Aqcoe7G122400, Aqcoe7G130200, Aqcoe7G134300, Aqcoe7G137700, Aqcoe7G138300, Aqcoe7G138400, Aqcoe7G139300, Aqcoe7G143500, Aqcoe7G147000, Aqcoe7G147800, Aqcoe7G151400,
Aqcoe7G151500, Aqcoe7G151800, Aqcoe7G154000, Aqcoe7G155700, Aqcoe7G159900, Aqcoe7G165900, Aqcoe7G170800, Aqcoe7G174700, Aqcoe7G175800, Aqcoe7G181700, Aqcoe7G183100, Aqcoe7G186600, Aqcoe7G202800, Aqcoe7G202900, Aqcoe7G209500, Aqcoe7G211800, Aqcoe7G212800, Aqcoe7G213000, Aqcoe7G215100, Aqcoe7G216400, Aqcoe7G216700, Aqcoe7G219600, Aqcoe7G220800, Aqcoe7G221900, Aqcoe7G223400,
Aqcoe7G225200, Aqcoe7G227500, Aqcoe7G230000, Aqcoe7G231500, Aqcoe7G231600, Aqcoe7G234900, Aqcoe7G238800, Aqcoe7G238900, Aqcoe7G239400, Aqcoe7G239500, Aqcoe7G239800, Aqcoe7G240600, Aqcoe7G242800, Aqcoe7G244800, Aqcoe7G245200, Aqcoe7G245300, Aqcoe7G246400, Aqcoe7G247100, Aqcoe7G247300, Aqcoe7G248800, Aqcoe7G253200, Aqcoe7G254000, Aqcoe7G254100, Aqcoe7G254200, Aqcoe7G254600,
Aqcoe7G255900, Aqcoe7G256600, Aqcoe7G270500, Aqcoe7G272600, Aqcoe7G273100, Aqcoe7G276700, Aqcoe7G280100, Aqcoe7G282300, Aqcoe7G283800, Aqcoe7G286500, Aqcoe7G289400, Aqcoe7G289700, Aqcoe7G291800, Aqcoe7G292400, Aqcoe7G294500, Aqcoe7G296300, Aqcoe7G296400, Aqcoe7G297800, Aqcoe7G298600, Aqcoe7G303200, Aqcoe7G303400, Aqcoe7G303700, Aqcoe7G308200, Aqcoe7G308900, Aqcoe7G309500,
Aqcoe7G309600, Aqcoe7G311800, Aqcoe7G313200, Aqcoe7G313500, Aqcoe7G314600, Aqcoe7G327000, Aqcoe7G336700, Aqcoe7G337900, Aqcoe7G343800, Aqcoe7G344600, Aqcoe7G346300, Aqcoe7G349200, Aqcoe7G353200, Aqcoe7G359400, Aqcoe7G359500, Aqcoe7G365300, Aqcoe7G365900, Aqcoe7G367600, Aqcoe7G369500, Aqcoe7G385600, Aqcoe7G386700, Aqcoe7G389900, Aqcoe7G390800, Aqcoe7G391400, Aqcoe7G393200,
Aqcoe7G394200, Aqcoe7G396500, Aqcoe7G396800, Aqcoe7G409200, Aqcoe7G409300, Aqcoe7G410600, Aqcoe7G412500, Aqcoe7G412600, Aqcoe7G413200, Aqcoe7G414300, Aqcoe7G416500, Aqcoe7G416600, Aqcoe7G417400, Aqcoe7G418900, Aqcoe7G419000, Aqcoe7G420500, Aqcoe7G421400, Aqcoe7G424200, Aqcoe7G426700, Aqcoe7G426800, Aqcoe7G427400, Aqcoe7G430500, Aqcoe7G434500, Aqcoe7G436900, Aqcoe7G437400,
Aqcoe7G437500, Aqcoe7G438000, Aqcoe7G442200, Aqcoe7G442700, Aqcoe7G442900, Aqcoe7G443400
